Isopentenyl diphosphate biosynthesis via DXP pathway in Cephalotus follicularis

Class: Isoprenoid biosynthesis. Proteins placed by automatic annotation (unreviewed entries).

Sub-pathway: isopentenyl diphosphate from 1-deoxy-D-xylulose 5-phosphate
Step 1 of 6: 1-deoxy-D-xylulose-5-phosphate reductoisomerase (EC 1.1.1.267). Genes: CFOL_v3_07298 (A0A1Q3B759)
  2-C-methyl-D-erythritol 4-phosphate + NADP(+) = 1-deoxy-D-xylulose 5-phosphate + NADPH + H(+) [RHEA:13717]
Step 4 of 6: 2-C-methyl-D-erythritol 2,4-cyclodiphosphate synthase (EC 4.6.1.12). Genes: CFOL_v3_19605 (A0A1Q3C7D1)
  4-CDP-2-C-methyl-D-erythritol 2-phosphate = 2-C-methyl-D-erythritol 2,4-cyclic diphosphate + CMP [RHEA:23864]

Not placed at a step:
Other members. Genes: CFOL_v3_06840 (A0A1Q3B5M6)
